Myo-inositol degradation into D-glucuronate in Glarea lozoyensis ATCC 20868

Class: Polyol metabolism. Proteins placed by automatic annotation (unreviewed entries).

Sub-pathway: D-glucuronate from myo-inositol
Step 1 of 1: inositol oxygenase (EC 1.13.99.1). Genes: GLAREA_00284 (S3DAW6)
  myo-inositol + O2 = D-glucuronate + H2O + H(+) [RHEA:23696]
